L-serine biosynthesis in Pseudomonas meliae

Class: Amino-acid biosynthesis. Proteins placed by automatic annotation (unreviewed entries).

Sub-pathway: L-serine from 3-phospho-D-glycerate
Step 1 of 3: phosphoglycerate dehydrogenase (EC 1.1.1.95); 2-oxoglutarate reductase (EC 1.1.1.399). Genes: ALO64_02025 (A0A0N8S4B9)
  (2R)-3-phosphoglycerate + NAD(+) = 3-phosphooxypyruvate + NADH + H(+) [RHEA:12641]
  (R)-2-hydroxyglutarate + NAD(+) = 2-oxoglutarate + NADH + H(+) [RHEA:49612]
Step 2 of 3: phosphoserine transaminase (EC 2.6.1.52). Genes: serC (ALO64_00632, A0A0P9ZRH1)
  O-phospho-L-serine + 2-oxoglutarate = 3-phosphooxypyruvate + L-glutamate [RHEA:14329]
  4-(phosphooxy)-L-threonine + 2-oxoglutarate = (R)-3-hydroxy-2-oxo-4-phosphooxybutanoate + L-glutamate [RHEA:16573]
Step 3 of 3: phosphoserine phosphatase (EC 3.1.3.3). Genes: ALO64_02960 (A0A0N8S6G1)
  O-phospho-L-serine + H2O = L-serine + phosphate [RHEA:21208]
  O-phospho-D-serine + H2O = D-serine + phosphate [RHEA:24873]
